# Phytohormone action > brassinosteroid > perception and signal transduction > receptor complex > receptor kinase inhibitor (BKI)

Organism: Salvia bowleyana
Source: MapMan bin assignment (PLAZA 5.0)

Genes assigned to this bin (2):
- SalBow7G1688
- SalBow2G2132

Identifier: 11.3.2.1.3
Parent bin: Phytohormone action > brassinosteroid > perception and signal transduction > receptor complex
